ecModel_batch_improved (Yeast-Species-GEMs, ec_Tetrapisispora_phaffii_GEM): Amino sugar and nucleotide sugar metabolism
Organism: Tetrapisispora phaffii
49 reactions and 25 genes.

1. galactokinase (r_0458), EC 2.7.1.6
   ATP + D-galactose -> ADP + alpha-D-galactose 1-phosphate + H+  (cytoplasm)
   Genes: G8BNM0_TETPH or G8C0C5_TETPH

2. galactose-1-phosphate uridylyltransferase (No1) (r_0459No1)
   alpha-D-galactose 1-phosphate + H+ + UTP + 2.8144e-07 prot_G8BNM1 -> diphosphate + UDP-D-galactose  (cytoplasm)
   Genes: G8BNM1_TETPH

3. UDPglucose 4-epimerase (reversible) (arm) (arm_r_1070_REV)
   UDP-D-galactose -> pmet_r_1070_REV  (cytoplasm)
   Genes: G8C2G6_TETPH or G8C0C6_TETPH

4. UDPglucose 4-epimerase (reversible) (No1) (r_1070_REVNo1)
   9.5129e-07 prot_G8C2G6 + pmet_r_1070_REV -> UDP-D-glucose  (cytoplasm)
   Genes: G8C2G6_TETPH

5. UDPglucose 4-epimerase (arm) (arm_r_1070)
   UDP-D-glucose -> pmet_r_1070  (cytoplasm)
   Genes: G8C2G6_TETPH or G8C0C6_TETPH

6. UDPglucose 4-epimerase (No1) (r_1070No1)
   pmet_r_1070 + 9.5129e-07 prot_G8C2G6 -> UDP-D-galactose  (cytoplasm)
   Genes: G8C2G6_TETPH

7. UDPglucose--hexose-1-phosphate uridylyltransferase (reversible) (No1) (r_1071_REVNo1)
   D-glucose 1-phosphate + UDP-D-galactose + 2.8144e-07 prot_G8BNM1 -> alpha-D-galactose 1-phosphate + UDP-D-glucose  (cytoplasm)
   Genes: G8BNM1_TETPH

8. UDPglucose--hexose-1-phosphate uridylyltransferase (No1) (r_1071No1)
   alpha-D-galactose 1-phosphate + UDP-D-glucose + 2.8144e-07 prot_G8BNM1 -> D-glucose 1-phosphate + UDP-D-galactose  (cytoplasm)
   Genes: G8BNM1_TETPH

9. phosphoglucomutase (reversible) (r_0888_REV), EC 5.4.2.2
   D-glucose 1-phosphate -> D-glucose 6-phosphate  (cytoplasm)
   Genes: G8BW53_TETPH or G8BW53_TETPH

10. phosphoglucomutase (r_0888), EC 5.4.2.2
   D-glucose 6-phosphate -> D-glucose 1-phosphate  (cytoplasm)
   Genes: G8BW53_TETPH or G8BW53_TETPH

11. UTP-glucose-1-phosphate uridylyltransferase (No1) (r_1084No1)
   D-glucose 1-phosphate + H+ + UTP + 6.9444e-06 prot_G8BQR5 -> diphosphate + UDP-D-glucose  (cytoplasm)
   Genes: G8BQR5_TETPH

12. UTP-glucose-1-phosphate uridylyltransferase (reversible) (No1) (r_1084_REVNo1)
   diphosphate + UDP-D-glucose + 4.3745e-05 prot_G8BQR5 -> D-glucose 1-phosphate + H+ + UTP  (cytoplasm)
   Genes: G8BQR5_TETPH

13. UDP-N-acetylglucosamine diphosphorylase (r_1069), EC 2.7.7.23
   H+ + N-acetyl-alpha-D-glucosamine 1-phosphate + UTP -> diphosphate + UDP-N-acetyl-alpha-D-glucosamine  (cytoplasm)
   Genes: G8BQL0_TETPH

14. UDP-N-acetylglucosamine diphosphorylase (reversible) (r_1069_REV), EC 2.7.7.23
   diphosphate + UDP-N-acetyl-alpha-D-glucosamine -> H+ + N-acetyl-alpha-D-glucosamine 1-phosphate + UTP  (cytoplasm)
   Genes: G8BQL0_TETPH

15. phosphoacetylglucosamine mutase (reversible) (No1) (r_0882_REVNo1)
   N-acetyl-alpha-D-glucosamine 1-phosphate + 9.4482e-05 prot_G8C0T8 -> N-acetyl-D-glucosamine 6-phosphate  (cytoplasm)
   Genes: G8C0T8_TETPH

16. phosphoacetylglucosamine mutase (No1) (r_0882No1)
   N-acetyl-D-glucosamine 6-phosphate + 9.4482e-05 prot_G8C0T8 -> N-acetyl-alpha-D-glucosamine 1-phosphate  (cytoplasm)
   Genes: G8C0T8_TETPH

17. N-acetylglucosamine-6-phosphate synthase (reversible) (No1) (r_0760_REVNo1)
   CoA + H+ + N-acetyl-D-glucosamine 6-phosphate + 7.3099e-06 prot_G8BS77 -> acetyl-CoA + alpha-D-glucosamine 6-phosphate  (cytoplasm)
   Genes: G8BS77_TETPH

18. N-acetylglucosamine-6-phosphate synthase (No1) (r_0760No1)
   acetyl-CoA + alpha-D-glucosamine 6-phosphate + 7.3099e-06 prot_G8BS77 -> CoA + H+ + N-acetyl-D-glucosamine 6-phosphate  (cytoplasm)
   Genes: G8BS77_TETPH

19. phosphoglucosamine mutase (reversible) (No1) (r_0890_REVNo1)
   alpha-D-glucosamine 6-phosphate + 9.4482e-05 prot_G8C0T8 -> alpha-D-glucosamine 1-phosphate  (cytoplasm)
   Genes: G8C0T8_TETPH

20. phosphoglucosamine mutase (No1) (r_0890No1)
   alpha-D-glucosamine 1-phosphate + 9.4482e-05 prot_G8C0T8 -> alpha-D-glucosamine 6-phosphate  (cytoplasm)
   Genes: G8C0T8_TETPH

21. chitin synthase (arm) (arm_r_0272)
   UDP-N-acetyl-alpha-D-glucosamine -> pmet_r_0272  (cytoplasm)
   Genes: G8C1V7_TETPH or G8BUD7_TETPH or G8C0C2_TETPH or G8BNL7_TETPH

22. chitin synthase (No1) (r_0272No1)
   pmet_r_0272 + 6.8477e-07 prot_G8C1V7 -> chitin + H+ + UDP  (cytoplasm)
   Genes: G8C1V7_TETPH

23. chitin deacetylase (r_0271), EC 3.5.1.41
   chitin [cytoplasm] + H2O [cytoplasm] -> acetate [cytoplasm] + chitosan [cell envelope] + H+ [cytoplasm]
   Genes: G8BZK3_TETPH

24. chitin synthase (No2) (r_0272No2)
   pmet_r_0272 + 6.8477e-07 prot_G8BUD7 -> chitin + H+ + UDP  (cytoplasm)
   Genes: G8BUD7_TETPH

25. chitin synthase (No3) (r_0272No3)
   pmet_r_0272 + 6.8477e-07 prot_G8C0C2 -> chitin + H+ + UDP  (cytoplasm)
   Genes: G8C0C2_TETPH

26. chitin synthase (No4) (r_0272No4)
   pmet_r_0272 + 6.8477e-07 prot_G8BNL7 -> chitin + H+ + UDP  (cytoplasm)
   Genes: G8BNL7_TETPH

27. glucose-6-phosphate isomerase (No1) (r_0467No1)
   D-glucose 6-phosphate + 2.7778e-07 prot_G8C046 -> D-fructose 6-phosphate  (cytoplasm)
   Genes: G8C046_TETPH

28. glutamine-fructose-6-phosphate transaminase (r_0477), EC 2.6.1.16
   D-fructose 6-phosphate + L-glutamine -> alpha-D-glucosamine 6-phosphate + L-glutamate  (cytoplasm)
   Genes: G8BW80_TETPH

29. glucose-6-phosphate isomerase (reversible) (No1) (r_0467_REVNo1)
   D-fructose 6-phosphate + 4.2735e-07 prot_G8C046 -> D-glucose 6-phosphate  (cytoplasm)
   Genes: G8C046_TETPH

30. mannose-6-phosphate isomerase (reversible) (No1) (r_0723_REVNo1)
   D-fructose 6-phosphate + 1.9701e-06 prot_G8BZV3 -> D-mannose 6-phosphate  (cytoplasm)
   Genes: G8BZV3_TETPH

31. mannose-6-phosphate isomerase (No1) (r_0723No1)
   D-mannose 6-phosphate + 1.3889e-05 prot_G8BZV3 -> D-fructose 6-phosphate  (cytoplasm)
   Genes: G8BZV3_TETPH

32. phosphomannomutase (reversible) (No1) (r_0902_REVNo1)
   D-mannose 6-phosphate + 2.775e-05 prot_G8BS41 -> D-mannose 1-phosphate  (cytoplasm)
   Genes: G8BS41_TETPH

33. mannose-1-phosphate guanylyltransferase (r_0722), EC 2.7.7.13
   D-mannose 1-phosphate + GTP + H+ -> diphosphate + GDP-alpha-D-mannose  (cytoplasm)
   Genes: G8BQG4_TETPH or G8BQG4_TETPH

34. phosphomannomutase (No1) (r_0902No1)
   D-mannose 1-phosphate + 6.3131e-05 prot_G8BS41 -> D-mannose 6-phosphate  (cytoplasm)
   Genes: G8BS41_TETPH

35. UDPglucose 4-epimerase (No2) (r_1070No2)
   pmet_r_1070 + 9.5129e-07 prot_G8C0C6 -> UDP-D-galactose  (cytoplasm)
   Genes: G8C0C6_TETPH

36. UDPglucose 4-epimerase (reversible) (No2) (r_1070_REVNo2)
   9.5129e-07 prot_G8C0C6 + pmet_r_1070_REV -> UDP-D-glucose  (cytoplasm)
   Genes: G8C0C6_TETPH

37. hexokinase (D-fructose:ATP) (arm) (arm_r_0533)
   ATP + D-fructose -> pmet_r_0533  (cytoplasm)
   Genes: G8BPA7_TETPH or G8BWD5_TETPH

38. hexokinase (D-fructose:ATP) (No1) (r_0533No1)
   pmet_r_0533 + 4.9781e-06 prot_G8BPA7 -> ADP + D-fructose 6-phosphate + H+  (cytoplasm)
   Genes: G8BPA7_TETPH

39. hexokinase (D-fructose:ATP) (No2) (r_0533No2)
   pmet_r_0533 + 4.9781e-06 prot_G8BWD5 -> ADP + D-fructose 6-phosphate + H+  (cytoplasm)
   Genes: G8BWD5_TETPH

40. hexokinase (D-glucose:ATP) (arm) (arm_r_0534)
   ATP + D-glucose -> pmet_r_0534  (cytoplasm)
   Genes: G8BWD5_TETPH or G8BU88_TETPH or G8BQ73_TETPH or G8BPA7_TETPH

41. hexokinase (D-glucose:ATP) (No1) (r_0534No1)
   4.9781e-06 prot_G8BWD5 + pmet_r_0534 -> ADP + D-glucose 6-phosphate + H+  (cytoplasm)
   Genes: G8BWD5_TETPH

42. hexokinase (D-glucose:ATP) (No2) (r_0534No2)
   pmet_r_0534 + 4.9781e-06 prot_G8BU88 -> ADP + D-glucose 6-phosphate + H+  (cytoplasm)
   Genes: G8BU88_TETPH

43. hexokinase (D-glucose:ATP) (No3) (r_0534No3)
   pmet_r_0534 + 4.9781e-06 prot_G8BQ73 -> ADP + D-glucose 6-phosphate + H+  (cytoplasm)
   Genes: G8BQ73_TETPH

44. hexokinase (D-glucose:ATP) (No4) (r_0534No4)
   4.9781e-06 prot_G8BPA7 + pmet_r_0534 -> ADP + D-glucose 6-phosphate + H+  (cytoplasm)
   Genes: G8BPA7_TETPH

45. hexokinase (D-mannose:ATP) (arm) (arm_r_0535)
   ATP + D-mannose -> pmet_r_0535  (cytoplasm)
   Genes: G8BPA7_TETPH or G8BWD5_TETPH

46. hexokinase (D-mannose:ATP) (No1) (r_0535No1)
   4.9781e-06 prot_G8BPA7 + pmet_r_0535 -> ADP + D-mannose 6-phosphate + H+  (cytoplasm)
   Genes: G8BPA7_TETPH

47. hexokinase (D-mannose:ATP) (No2) (r_0535No2)
   4.9781e-06 prot_G8BWD5 + pmet_r_0535 -> ADP + D-mannose 6-phosphate + H+  (cytoplasm)
   Genes: G8BWD5_TETPH

48. phosphopentomutase (r_0907), EC 5.4.2.2, 5.4.2.7
   alpha-D-ribose 1-phosphate(2-) -> ribose-5-phosphate  (cytoplasm)
   Genes: G8BXA4_TETPH or G8BW53_TETPH or G8BW53_TETPH

49. phosphopentomutase (reversible) (r_0907_REV), EC 5.4.2.2, 5.4.2.7
   ribose-5-phosphate -> alpha-D-ribose 1-phosphate(2-)  (cytoplasm)
   Genes: G8BXA4_TETPH or G8BW53_TETPH or G8BW53_TETPH